# Cell wall organisation > sporopollenin > biosynthesis > transcriptional regulator (MS1)

Organism: Punica granatum
Source: MapMan bin assignment (PLAZA 5.0)

Genes assigned to this bin (1):
- PGR142G2244

Identifier: 21.8.1.1
Parent bin: Cell wall organisation > sporopollenin > biosynthesis
